Fatty acid biosynthesis - Gryllotalpicola protaetiae
KEGG pathway gry00061
Organism: Gryllotalpicola protaetiae (Prokaryotes > Bacteria > Actinomycetota > Gryllotalpicola)
The steps and any description are KEGG's general ones. This genome's genes are matched to them by orthology.
Only part of this genome's gene assignments is listed here.
Class: Metabolism > Lipid metabolism

[Reactions]
Acetyl-[acyl-carrier protein] + Malonyl-[acyl-carrier protein] => Acetoacetyl-[acp]. Acetyl-[acyl-carrier protein] + Malonyl-[acyl-carrier protein] <=> Acetoacetyl-[acp] + CO2 + Acyl-carrier protein (R04355, EC 2.3.1.179). Catalysed by 3-oxoacyl-[acyl-carrier-protein] synthase II: D7I44_17050.
Butyryl-[acp] + Malonyl-[acyl-carrier protein] => 3-Oxohexanoyl-[acp]. Butyryl-[acp] + Malonyl-[acyl-carrier protein] <=> 3-Oxohexanoyl-[acp] + CO2 + Acyl-carrier protein (R04952, EC 2.3.1.179). Catalysed by 3-oxoacyl-[acyl-carrier-protein] synthase II: D7I44_17050.
Hexanoyl-[acp] + Malonyl-[acyl-carrier protein] => 3-Oxooctanoyl-[acp]. Hexanoyl-[acp] + Malonyl-[acyl-carrier protein] <=> 3-Oxooctanoyl-[acp] + CO2 + Acyl-carrier protein (R04957, EC 2.3.1.179). Catalysed by 3-oxoacyl-[acyl-carrier-protein] synthase II: D7I44_17050.
Octanoyl-[acp] + Malonyl-[acyl-carrier protein] => 3-Oxodecanoyl-[acp]. Octanoyl-[acp] + Malonyl-[acyl-carrier protein] <=> 3-Oxodecanoyl-[acp] + CO2 + Acyl-carrier protein (R04960, EC 2.3.1.179). Catalysed by 3-oxoacyl-[acyl-carrier-protein] synthase II: D7I44_17050.
Decanoyl-[acp] + Malonyl-[acyl-carrier protein] => 3-Oxododecanoyl-[acp]. Decanoyl-[acp] + Malonyl-[acyl-carrier protein] <=> 3-Oxododecanoyl-[acp] + CO2 + Acyl-carrier protein (R04963, EC 2.3.1.179). Catalysed by 3-oxoacyl-[acyl-carrier-protein] synthase II: D7I44_17050.
Dodecanoyl-[acyl-carrier protein] + Malonyl-[acyl-carrier protein] => 3-Oxotetradecanoyl-[acp]. Dodecanoyl-[acyl-carrier protein] + Malonyl-[acyl-carrier protein] <=> 3-Oxotetradecanoyl-[acp] + CO2 + Acyl-carrier protein (R04726, EC 2.3.1.179). Catalysed by 3-oxoacyl-[acyl-carrier-protein] synthase II: D7I44_17050.
Tetradecanoyl-[acp] + Malonyl-[acyl-carrier protein] => 3-Oxohexadecanoyl-[acp]. Tetradecanoyl-[acp] + Malonyl-[acyl-carrier protein] <=> 3-Oxohexadecanoyl-[acp] + CO2 + Acyl-carrier protein (R04968, EC 2.3.1.179). Catalysed by 3-oxoacyl-[acyl-carrier-protein] synthase II: D7I44_17050.
Acyl-[acyl-carrier protein] + Malonyl-[acyl-carrier protein] => 3-Oxoacyl-[acyl-carrier protein]. Acyl-[acyl-carrier protein] + Malonyl-[acyl-carrier protein] <=> 3-Oxoacyl-[acyl-carrier protein] + CO2 + Acyl-carrier protein (R02768, EC 2.3.1.179). Catalysed by 3-oxoacyl-[acyl-carrier-protein] synthase II: D7I44_17050.
Hexadecanoyl-[acp] + Malonyl-[acyl-carrier protein] => 3-Oxostearoyl-[acp]. Hexadecanoyl-[acp] + Malonyl-[acyl-carrier protein] <=> 3-Oxostearoyl-[acp] + Acyl-carrier protein + CO2 (R07762, EC 2.3.1.179). Catalysed by 3-oxoacyl-[acyl-carrier-protein] synthase II: D7I44_17050.
